Multi-process regulation > SnRK1-kinase regulatory system > SnRK1 protein kinase complex
Lonicera japonica, MapMan bin assignment (PLAZA 5.0)

Identifier: 27.3.1
Parent bin: Multi-process regulation > SnRK1-kinase regulatory system
Child terms with annotated genes: Multi-process regulation > SnRK1-kinase regulatory system > SnRK1 protein kinase complex > catalytic subunit alpha (4); Multi-process regulation > SnRK1-kinase regulatory system > SnRK1 protein kinase complex > regulatory subunit beta (4); Multi-process regulation > SnRK1-kinase regulatory system > SnRK1 protein kinase complex > regulatory subunit gamma (2); Multi-process regulation > SnRK1-kinase regulatory system > SnRK1 protein kinase complex > regulatory subunit betagamma (3)

Multi-process regulation > SnRK1-kinase regulatory system > SnRK1 protein kinase complex > catalytic subunit alpha (4):
Lj5A107G96, Lju41C9T1, Lj4A114T78, Lj1A1082T64

Multi-process regulation > SnRK1-kinase regulatory system > SnRK1 protein kinase complex > regulatory subunit beta (4):
Lj2A257T61 Lj2A936G15 Lj2C257T7 Lj1A796T38

Multi-process regulation > SnRK1-kinase regulatory system > SnRK1 protein kinase complex > regulatory subunit gamma (2):
Lj3A1041T82 Lj5A98T57

Multi-process regulation > SnRK1-kinase regulatory system > SnRK1 protein kinase complex > regulatory subunit betagamma (3):
Lj5A504G36, Lj5A85T110, Lj6A672G26
